Organism: Vibrio celticus. Proteins placed by automatic annotation (unreviewed entries).

Member: chorismate lyase (EC 4.1.3.40). Genes: ubiC (VCE7224_01287, A0A1C3JBM6)
  chorismate = 4-hydroxybenzoate + pyruvate [RHEA:16505]
Member: 4-hydroxybenzoate polyprenyltransferase (EC 2.5.1.39). Genes: ubiA (VCE7224_01288, A0A1C3JBV0)
  all-trans-octaprenyl diphosphate + 4-hydroxybenzoate = 4-hydroxy-3-(all-trans-octaprenyl)benzoate + diphosphate [RHEA:27782]
Member: 2-methoxy-6-polyprenyl-1,4-benzoquinol methylase (EC 2.1.1.201); demethylmenaquinone methyltransferase (EC 2.1.1.163). Genes: ubiE (VCE7224_01324, A0A1C3JBS3)
  a 2-methoxy-6-(all-trans-polyprenyl)benzene-1,4-diol + S-adenosyl-L-methionine = a 5-methoxy-2-methyl-3-(all-trans-polyprenyl)benzene-1,4-diol + S-adenosyl-L-homocysteine + H(+) [RHEA:28286]
  a 2-demethylmenaquinol + S-adenosyl-L-methionine = a menaquinol + S-adenosyl-L-homocysteine + H(+) [RHEA:42640]
Other members. Genes: ubiI (VCE7224_00530, A0A1C3J9G5), ubiH (VCE7224_00529, A0A1C3J9N2), ubiJ (VCE7224_01325, A0A1C3JBR6), ubiB_1 (VCE7224_01326, A0A1C3JBV8), ubiF (VCE7224_02071, A0A1C3JDV9), ubiT (VCE7224_02678, A0A1C3JFI4), ubiV (VCE7224_02675, A0A1C3JFJ1), yhbU_2 (VCE7224_02676, A0A1C3JFR6), ubiD (VCE7224_03349, A0A1C3JHK7), ubiK (VCE7224_03747, A0A1C3JIN5)

Pathway: ubiquinone biosynthesis (cofactor biosynthesis) in Vibrio celticus.
